Transferases: transferring phosphorus-containing groups (EC 2.7) in the metabolic network rhea_HYPBU of Hyperthermus butylicus (strain DSM 5456 / JCM 9403 / PLM1-5)

- CDP-2,3-bis-(O-geranylgeranyl)-sn-glycerol synthase: CTP + H(+) + 2,3-bis-O-(geranylgeranyl)-sn-glycerol 1-phosphate <=> diphosphate + CDP-2,3-bis-O-(geranylgeranyl)-sn-glycerol [generic compartment 1]. Genes: HBUT_RS08565. EC 2.7.7.67
- nucleoside-diphosphate kinase: ADP + a ribonucleoside 5'-triphosphate <=> ATP + a ribonucleoside 5'-diphosphate [generic compartment 1]. Genes: ndk. EC 2.7.4.6
- DNA-directed RNA polymerase: RNA(n) + a ribonucleoside 5'-triphosphate <=> diphosphate + RNA(n+1) [generic compartment 1]. Genes: HBUT_RS02775 or HBUT_RS08230. EC 2.7.7.6
- nucleoside-diphosphate kinase: ADP + a 2'-deoxyribonucleoside 5'-triphosphate <=> ATP + a 2'-deoxyribonucleoside 5'-diphosphate [generic compartment 1]. Genes: ndk. EC 2.7.4.6
- GTP-dependent dephospho-CoA kinase: GDP + CoA + H(+) <=> GTP + 3'-dephospho-CoA [generic compartment 1]. Genes: HBUT_RS09165. EC 2.7.1.237
- sulfate adenylyltransferase: adenosine 5'-phosphosulfate + diphosphate <=> ATP + H(+) + sulfate [generic compartment 1]. Genes: sat. EC 2.7.7.4
- UMP kinase: UDP + ADP <=> UMP + ATP [generic compartment 1]. Genes: pyrH. EC 2.7.4.22
- CTP-dependent riboflavin kinase: CDP + FMN + H(+) <=> CTP + riboflavin [generic compartment 1]. Genes: HBUT_RS02635. EC 2.7.1.161
